Organism: Elaeis guineensis
Source: MapMan bin assignment (PLAZA 5.0)

Genes assigned to this bin (2):
- p5.00_sc00074_p0088
- p5.00_sc00103_p0075

MapMan bin: Cell cycle organisation > mitosis and meiosis > meiotic recombination > meiotic double strand break initiation > meiotic topoisomerase-VI complex > accessory component RHL1
Identifier: 13.3.5.2.1.4
Parent bin: Cell cycle organisation > mitosis and meiosis > meiotic recombination > meiotic double strand break initiation > meiotic topoisomerase-VI complex
